Organism: Candidatus Cryosericum terrychapinii. Proteins placed by automatic annotation (unreviewed entries).

Sub-pathway: L-threonine from L-aspartate
Step 1 of 5: aspartate kinase (EC 2.7.2.4). Genes: SMC7_01080 (A0A398D399)
  L-aspartate + ATP = 4-phospho-L-aspartate + ADP [RHEA:23776]
Step 4 of 5: homoserine kinase (EC 2.7.1.39). Genes: thrB (SMC7_04485, A0A398CTP4)
  L-homoserine + ATP = O-phospho-L-homoserine + ADP + H(+) [RHEA:13985]
Step 5 of 5: threonine synthase (EC 4.2.3.1). Genes: SMC7_02720 (A0A398CYR7)
  O-phospho-L-homoserine + H2O = L-threonine + phosphate [RHEA:10840]

Not placed at a step:
Other members. Genes: asd (SMC7_01085, A0A398D584)

Pathway: L-threonine biosynthesis (amino-acid biosynthesis) in Candidatus Cryosericum terrychapinii.
